# Coenzyme metabolism > NAD/NADP biosynthesis > de-novo pathway > quinolinate synthase

Organism: Coffea canephora
Source: MapMan bin assignment (PLAZA 5.0)

Genes assigned to this bin (1):
- Cc04_g11340

Identifier: 7.9.1.2
Parent bin: Coenzyme metabolism > NAD/NADP biosynthesis > de-novo pathway
